Thiamine diphosphate biosynthesis in Bathymodiolus thermophilus thioautotrophic gill symbiont

Class: Cofactor biosynthesis. Proteins placed by automatic annotation (unreviewed entries).

Sub-pathway: thiamine phosphate from 4-amino-2-methyl-5-diphosphomethylpyrimidine and 4-methyl-5-(2-phosphoethyl)-thiazole
Step 1 of 1: thiamine phosphate synthase (EC 2.5.1.3). Genes: thiE (THERMOS_570, A0A8H9CFI2)
  4-methyl-5-(2-phosphooxyethyl)-thiazole + 4-amino-2-methyl-5-(diphosphooxymethyl)pyrimidine + H(+) = thiamine phosphate + diphosphate [RHEA:22328]
  2-[(2R,5Z)-2-carboxy-4-methylthiazol-5(2H)-ylidene]ethyl phosphate + 4-amino-2-methyl-5-(diphosphooxymethyl)pyrimidine + 2 H(+) = thiamine phosphate + CO2 + diphosphate [RHEA:47844]
  2-(2-carboxy-4-methylthiazol-5-yl)ethyl phosphate + 4-amino-2-methyl-5-(diphosphooxymethyl)pyrimidine + 2 H(+) = thiamine phosphate + CO2 + diphosphate [RHEA:47848]

Sub-pathway: thiamine diphosphate from thiamine phosphate
Step 1 of 1: thiamine-phosphate kinase (EC 2.7.4.16). Genes: thiL (THERMOS_2195, A0A8H8XDS6)
  thiamine phosphate + ATP = thiamine diphosphate + ADP [RHEA:15913]

Not placed at a step:
Member: phosphomethylpyrimidine synthase (EC 4.1.99.17). Genes: thiC (THERMOS_1121, A0A1J5TVR7)
  5-amino-1-(5-phospho-beta-D-ribosyl)imidazole + S-adenosyl-L-methionine = 4-amino-2-methyl-5-(phosphooxymethyl)pyrimidine + CO + 5'-deoxyadenosine + formate + L-methionine + 3 H(+) [RHEA:24840]
Member: thiazole synthase (EC 2.8.1.10). Genes: thiG (THERMOS_1944, A0A8H8XDR1)
  [ThiS sulfur-carrier protein]-C-terminal-Gly-aminoethanethioate + 2-iminoacetate + 1-deoxy-D-xylulose 5-phosphate = [ThiS sulfur-carrier protein]-C-terminal Gly-Gly + 2-[(2R,5Z)-2-carboxy-4-methylthiazol-5(2H)-ylidene]ethyl phosphate + 2 H2O + H(+) [RHEA:26297]
Other members. Genes: THERMOS_979 (A0A8H8XB52)
